Pathway: alpha-Linolenic acid metabolism - Euzebyella marina
KEGG pathway emar00592
Organism: Euzebyella marina (Prokaryotes > Bacteria > Bacteroidota > Euzebyella)
Derived from the reference map by orthology, which does not show that the pathway is active here.
Class: Metabolism > Lipid metabolism

Reactions:
* OPC8-CoA => trans-2-Enoyl-OPC8-CoA. OPC8-CoA + FAD <=> trans-2-Enoyl-OPC8-CoA + FADH2 (R07888, EC 1.3.3.6). Catalysed by acyl-CoA oxidase: D1013_03855.
* 3-Oxo-OPC8-CoA => OPC6-CoA. OPC6-CoA + Acetyl-CoA <=> CoA + 3-Oxo-OPC8-CoA (R07891, EC 2.3.1.16). Catalysed by acetyl-CoA acyltransferase: D1013_10535.
* OPC6-CoA => trans-2-Enoyl-OPC6-CoA. OPC6-CoA + FAD <=> trans-2-Enoyl-OPC6-CoA + FADH2 (R07892, EC 1.3.3.6). Catalysed by acyl-CoA oxidase: D1013_03855.
* 3-Oxo-OPC6-CoA => OPC4-CoA. OPC4-CoA + Acetyl-CoA <=> CoA + 3-Oxo-OPC6-CoA (R07895, EC 2.3.1.16). Catalysed by acetyl-CoA acyltransferase: D1013_10535.
* OPC4-CoA => trans-2-Enoyl-OPC4-CoA. OPC4-CoA + FAD <=> trans-2-Enoyl-OPC4-CoA + FADH2 (R07896, EC 1.3.3.6). Catalysed by acyl-CoA oxidase: D1013_03855.
* 3-Oxo-OPC4-CoA => (+)-7-Isojasmonic acid CoA. (+)-7-Isojasmonic acid CoA + Acetyl-CoA <=> CoA + 3-Oxo-OPC4-CoA (R07899, EC 2.3.1.16). Catalysed by acetyl-CoA acyltransferase: D1013_10535.
* Phosphatidylcholine => (9Z,12Z,15Z)-Octadecatrienoic acid. Phosphatidylcholine + H2O <=> 1-Acyl-sn-glycero-3-phosphocholine + (9Z,12Z,15Z)-Octadecatrienoic acid (R07859, EC 3.1.1.4). Catalysed by phospholipase A1/A2: D1013_16645.
* Phosphatidylcholine => (9Z,12Z,15Z)-Octadecatrienoic acid. Phosphatidylcholine + H2O <=> 2-Acyl-sn-glycero-3-phosphocholine + (9Z,12Z,15Z)-Octadecatrienoic acid (R07860, EC 3.1.1.32). Catalysed by phospholipase A1/A2: D1013_16645.
